Aromatic Compound degradation in Lacinutrix himadriensis E4 9a
Subsystem of EMBL GEMs Lacinutrix himadriensis E4 9a, a genome-scale metabolic model of Lacinutrix himadriensis E4 9a. It holds 9 reactions and 1 gene.
The model file names no subsystems; reactions are grouped by the subsystem or pathway that their identifiers have in BiGG, VMH, KEGG or MetaCyc, so a group may be only a fragment of its pathway.

1. 4-hydroxybenzoate--coenzyme A ligase (BCOALIG2), EC 6.2.1.27
   4-Hydroxybenzoate + ATP + CoA -> AMP + Diphosphate + 4 hydroxybenoyl CoA  (cytosol)

2. Succinyl:4-hydroxybenzoate CoA transferase (SUCBZT2)
   4-Hydroxybenzoate + Succinyl-CoA <-> Succinate + 4 hydroxybenoyl CoA  (cytosol)
   Genes: WP_055445077.1

3. Benzylsuccinate CoA-transferase (BZSCT), EC 2.8.3.15
   Succinyl-CoA + Benzylsuccinate <-> Succinate + Benzylsuccinyl-CoA  (cytosol)

4. Succinyl:benzoate CoA transferase (SUCBZT1)
   4 H+ + Succinyl-CoA + Benzoate <-> Succinate + Benzoyl-CoA  (cytosol)
   Genes: WP_055445077.1

5. Benzoylsuccinyl-CoA thiolase (BSCT)
   CoA + 4 H+ + O-Succinylbenzoyl-CoA <-> Succinyl-CoA + Benzoyl-CoA  (cytosol)

6. Benzylsuccinyl-CoA dehydrogenase (BZSCD)
   FADH2 + E-Phenylitaconyl-CoA -> FAD + Benzylsuccinyl-CoA  (cytosol)

7. Benzylsuccinate synthase (BZSS), EC 4.1.99.11
   Fumarate + Toluene <-> Benzylsuccinate  (cytosol)

8. Phenylitaconyl-CoA hydratase (PICH), EC 4.2.1.-
   H2O + E-Phenylitaconyl-CoA <-> (Hydroxymethylphenyl)succinyl-CoA  (cytosol)

9. 2-[hydroxy(phenyl)methyl]-succinyl-CoA dehydrogenase (HMPSCD)
   NAD+ + (Hydroxymethylphenyl)succinyl-CoA <-> H+ + NADH + O-Succinylbenzoyl-CoA  (cytosol)